One subsystem of 2027290.27 (emmamglass/ProbioticsAndWomensHealth), a genome-scale metabolic model of Providencia huaxiensis: 4 reactions and 1 gene.
The model file names no subsystems; reactions are grouped by the subsystem or pathway that their identifiers have in BiGG, VMH, KEGG or MetaCyc, so a group may be only a fragment of its pathway.
The model names genes by KEGG entries, such as hch:HCH_01597. These are probably homologs, not this organism's own genes.

- Episterol + NADP <-> 5-Dehydroepisterol + NADPH + H+ in the cytosol. 5alpha-cholest-7-en-3beta-ol, NAD(P)H:oxygen 5-oxidoreductase (EC 1.14.21.6), encoded by hch:HCH_01597.
- Episterol <-> 2 H+ + 5-Dehydroepisterol in the cytosol. R07491 (EC 1.14.21.6, 1.3.3.-), encoded by hch:HCH_01597.
- delta7-Avenasterol <-> 5-Dehydroavenasterol + 2 H+ in the cytosol. rxn07317 (EC 1.14.21.6), encoded by hch:HCH_01597.
- Lathosterol + NADPH + O2 + H+ -> Provitamin D3 + 2 H2O + NADP in the cytosol. Delta7-Sterol-C5(6)-Desaturase (EC 1.14.21.6), encoded by hch:HCH_01597.

Subsystem: Steroid biosynthesis